EMBL GEMs Psychroflexus salarius DSM 25661: Glycerophospholipid metabolism
Organism: Psychroflexus salarius DSM 25661
63 reactions and 6 genes.
The model file names no subsystems; reactions are grouped by the subsystem or pathway that their identifiers have in BiGG, VMH, KEGG or MetaCyc, so a group may be only a fragment of its pathway.

- 2-Acyl-sn-glycero-3-phosphoglycerol (n-C12:0) + ATP + Dodecanoate (n-C12:0) => AMP + Phosphatidylglycerol (didodecanoyl, n-C12:0) + Diphosphate in the cytosol. 2-acyl-glycerophospho-glycerol acyltransferase (n-C12:0), no gene assigned.
- 2-Acyl-sn-glycero-3-phosphoglycerol (n-C14:0) + ATP + Tetradecanoate (n-C14:0) => AMP + Phosphatidylglycerol (ditetradecanoyl, n-C14:0) + Diphosphate in the cytosol. 2-acyl-glycerophospho-glycerol acyltransferase (n-C14:0), no gene assigned.
- 2-Acyl-sn-glycero-3-phosphoglycerol (n-C16:0) + ATP + Hexadecanoate (n-C16:0) => AMP + Phosphatidylglycerol (dihexadecanoyl, n-C16:0) + Diphosphate in the cytosol. 2-acyl-glycerophospho-glycerol acyltransferase (n-C16:0), no gene assigned.
- 2-Acyl-sn-glycero-3-phosphoglycerol (n-C18:0) + ATP + Octadecanoate (n-C18:0) => AMP + Phosphatidylglycerol (dioctadecanoyl, n-C18:0) + Diphosphate in the cytosol. 2-acyl-glycerophospho-glycerol acyltransferase (n-C18:0), no gene assigned.
- 1,2-Diacyl-sn-glycerol (dihexadec-9-enoyl, n-C16:1) + ATP => ADP + H+ + 1,2-dihexadec-9-enoyl-sn-glycerol 3-phosphate in the cytosol. Diacylglycerol kinase (n-C16:1), no gene assigned.
- CTP + H+ + 1,2-dihexadec-9-enoyl-sn-glycerol 3-phosphate => CDP-1,2-dihexadec-9-enoylglycerol + Diphosphate in the cytosol. CDP-diacylglycerol synthetase (n-C16:1) (EC 2.7.7.41), encoded by WP_073190948.1.
- CDP-1,2-dihexadec-9-enoylglycerol + L-Serine => CMP + H+ + Phosphatidylserine (dihexadec-9-enoyl, n-C16:1) in the cytosol. Phosphatidylserine syntase (n-C16:1) (EC 2.7.8.8), encoded by WP_073193442.1.
- H+ + Phosphatidylserine (dihexadec-9-enoyl, n-C16:1) => CO2 + Phosphatidylethanolamine (dihexadec-9enoyl, n-C16:1) in the cytosol. Phosphatidylserine decarboxylase (n-C16:1) (EC 4.1.1.65), encoded by WP_073191499.1.
- 1,2-Diacyl-sn-glycerol (dioctadec-11-enoyl, n-C18:1) + ATP => ADP + H+ + 1,2-dioctadec-11-enoyl-sn-glycerol 3-phosphate in the cytosol. Diacylglycerol kinase (n-C18:1), no gene assigned.
- CTP + H+ + 1,2-dioctadec-11-enoyl-sn-glycerol 3-phosphate => CDP-1,2-dioctadec-11-enoylglycerol + Diphosphate in the cytosol. CDP-diacylglycerol synthetase (n-C18:1) (EC 2.7.7.41), encoded by WP_073190948.1.
- CDP-1,2-dioctadec-11-enoylglycerol + Glycerol 3-phosphate => CMP + H+ + Phosphatidylglycerophosphate (dioctadec-11-enoyl, n-C18:1) in the cytosol. Phosphatidylglycerol synthase (n-C18:1) (EC 2.7.8.5), no gene assigned.
- H2O + Phosphatidylglycerophosphate (dioctadec-11-enoyl, n-C18:1) => Phosphatidylglycerol (dioctadec-11-enoyl, n-C18:1) + Phosphate in the cytosol. Phosphatidylglycerol phosphate phosphatase (n-C18:1) (EC 3.1.3.27), no gene assigned.
- CDP-1,2-dioctadec-11-enoylglycerol + L-Serine => CMP + H+ + Phosphatidylserine (dioctadec-11-enoyl, n-C18:1) in the cytosol. Phosphatidylserine syntase (n-C18:1) (EC 2.7.8.8), encoded by WP_073193442.1.
- H+ + Phosphatidylserine (dioctadec-11-enoyl, n-C18:1) => CO2 + Phosphatidylethanolamine (dioctadec-11-enoyl, n-C18:1) in the cytosol. Phosphatidylserine decarboxylase (n-C18:1) (EC 4.1.1.65), encoded by WP_073191499.1.
- 2-tetradec-7-enoyl-sn-glycerol 3-phosphate + H2O => Glycerol 3-phosphate + 2 H+ + Tetradecenoate (n-C14:1) in the cytosol. Lysophospholipase L2 (2-acylglycerophosphotidate, n-C14:1) (EC 3.1.1.5), no gene assigned.
- Dodecanoyl-ACP (n-C12:0ACP) + Glycerol 3-phosphate => 1-dodecanoyl-sn-glycerol 3-phosphate + Acyl carrier protein in the cytosol. Glycerol-3-phosphate acyltransferase (C12:0) (EC 2.3.1.15), no gene assigned.
- 1-dodecanoyl-sn-glycerol 3-phosphate + Dodecanoyl-ACP (n-C12:0ACP) => Acyl carrier protein + 1,2-didodecanoyl-sn-glycerol 3-phosphate in the cytosol. 1-tetradecanoyl-sn-glycerol 3-phosphate O-acyltransferase (n-C12:0) (EC 2.3.1.51), encoded by WP_073192490.1 or WP_073192599.1.
- CTP + H+ + 1,2-didodecanoyl-sn-glycerol 3-phosphate => CDP-1,2-didodecanoylglycerol + Diphosphate in the cytosol. CDP-diacylglycerol synthetase (n-C12:0) (EC 2.7.7.41), encoded by WP_073190948.1.
- CDP-1,2-didodecanoylglycerol + L-Serine => CMP + H+ + Phosphatidylserine (didodecanoyl, n-C12:0) in the cytosol. Phosphatidylserine syntase (n-C12:0) (EC 2.7.8.8), encoded by WP_073193442.1.
- H+ + Phosphatidylserine (didodecanoyl, n-C12:0) => CO2 + Phosphatidylethanolamine (didodecanoyl, n-C12:0) in the cytosol. Phosphatidylserine decarboxylase (n-C12:0) (EC 4.1.1.65), encoded by WP_073191499.1.
- Glycerol 3-phosphate + Myristoyl-ACP (n-C14:0ACP) => 1-tetradecanoyl-sn-glycerol 3-phosphate + Acyl carrier protein in the cytosol. Glycerol-3-phosphate acyltransferase (C14:0) (EC 2.3.1.15), no gene assigned.
- 1-tetradecanoyl-sn-glycerol 3-phosphate + Myristoyl-ACP (n-C14:0ACP) => Acyl carrier protein + 1,2-ditetradecanoyl-sn-glycerol 3-phosphate in the cytosol. 1-tetradecanoyl-sn-glycerol 3-phosphate O-acyltransferase (n-C14:0) (EC 2.3.1.51), encoded by WP_073192490.1 or WP_073192599.1.
- CTP + H+ + 1,2-ditetradecanoyl-sn-glycerol 3-phosphate => CDP-1,2-ditetradecanoylglycerol + Diphosphate in the cytosol. CDP-diacylglycerol synthetase (n-C14:0) (EC 2.7.7.41), encoded by WP_073190948.1.
- CDP-1,2-ditetradecanoylglycerol + L-Serine => CMP + H+ + Phosphatidylserine (ditetradecanoyl, n-C14:0) in the cytosol. Phosphatidylserine syntase (n-C14:0), encoded by WP_073193442.1.
- H+ + Phosphatidylserine (ditetradecanoyl, n-C14:0) => CO2 + Phosphatidylethanolamine (ditetradecanoyl, n-C14:0) in the cytosol. Phosphatidylserine decarboxylase (n-C14:0), encoded by WP_073191499.1.
- Glycerol 3-phosphate + Cis-tetradec-7-enoyl-[acyl-carrier protein] (n-C14:1) => 1-tetradec-7-enoyl-sn-glycerol 3-phosphate + Acyl carrier protein in the cytosol. Glycerol-3-phosphate acyltransferase (C14:1) (EC 2.3.1.15), no gene assigned.
- 1-tetradec-7-enoyl-sn-glycerol 3-phosphate + Cis-tetradec-7-enoyl-[acyl-carrier protein] (n-C14:1) => Acyl carrier protein + 1,2-ditetradec-7-enoyl-sn-glycerol 3-phosphate in the cytosol. 1-tetradec-7-enoyl-sn-glycerol 3-phosphate O-acyltransferase (n-C14:1) (EC 2.3.1.51), encoded by WP_073192490.1.
- Glycerol 3-phosphate + Palmitoyl-ACP (n-C16:0ACP) => 1-hexadecanoyl-sn-glycerol 3-phosphate + Acyl carrier protein in the cytosol. Glycerol-3-phosphate acyltransferase (C16:0) (EC 2.3.1.15), no gene assigned.
- 1-hexadecanoyl-sn-glycerol 3-phosphate + Palmitoyl-ACP (n-C16:0ACP) => Acyl carrier protein + 1,2-dihexadecanoyl-sn-glycerol 3-phosphate in the cytosol. 1-hexadecanoyl-sn-glycerol 3-phosphate O-acyltransferase (n-C16:0) (EC 2.3.1.51), encoded by WP_073192490.1 or WP_073192599.1.
- CTP + H+ + 1,2-dihexadecanoyl-sn-glycerol 3-phosphate => CDP-1,2-dihexadecanoylglycerol + Diphosphate in the cytosol. CDP-diacylglycerol synthetase (n-C16:0) (EC 2.7.7.41), encoded by WP_073190948.1.
- CDP-1,2-dihexadecanoylglycerol + L-Serine => CMP + H+ + Phosphatidylserine (dihexadecanoyl, n-C16:0) in the cytosol. Phosphatidylserine syntase (n-C16:0) (EC 2.7.8.8), encoded by WP_073193442.1.
- H+ + Phosphatidylserine (dihexadecanoyl, n-C16:0) => CO2 + Phosphatidylethanolamine (dihexadecanoyl, n-C16:0) in the cytosol. Phosphatidylserine decarboxylase (n-C16:0) (EC 4.1.1.65), encoded by WP_073191499.1.
- Glycerol 3-phosphate + Cis-hexadec-9-enoyl-[acyl-carrier protein] (n-C16:1) => 1-hexadec-9-enoyl-sn-glycerol 3-phosphate + Acyl carrier protein in the cytosol. Glycerol-3-phosphate acyltransferase (C16:1) (EC 2.3.1.15), no gene assigned.
- 1-hexadec-9-enoyl-sn-glycerol 3-phosphate + Cis-hexadec-9-enoyl-[acyl-carrier protein] (n-C16:1) => Acyl carrier protein + 1,2-dihexadec-9-enoyl-sn-glycerol 3-phosphate in the cytosol. 1-hexadec-7-enoyl-sn-glycerol 3-phosphate O-acyltransferase (n-C16:1) (EC 2.3.1.51), encoded by WP_073192490.1 or WP_073192599.1.
- Glycerol 3-phosphate + Octadecanoyl-ACP (n-C18:0ACP) => 1-octadecanoyl-sn-glycerol 3-phosphate + Acyl carrier protein in the cytosol. Glycerol-3-phosphate acyltransferase (C18:0) (EC 2.3.1.15), no gene assigned.
- 1-octadecanoyl-sn-glycerol 3-phosphate + Octadecanoyl-ACP (n-C18:0ACP) => Acyl carrier protein + 1,2-dioctadecanoyl-sn-glycerol 3-phosphate in the cytosol. 1-octadecanoyl-sn-glycerol 3-phosphate O-acyltransferase (n-C18:0) (EC 2.3.1.51), encoded by WP_073192490.1 or WP_073192599.1.
- CTP + H+ + 1,2-dioctadecanoyl-sn-glycerol 3-phosphate => CDP-1,2-dioctadecanoylglycerol + Diphosphate in the cytosol. CDP-diacylglycerol synthetase (n-C18:0) (EC 2.7.7.41), encoded by WP_073190948.1.
- CDP-1,2-dioctadecanoylglycerol + L-Serine => CMP + H+ + Phosphatidylserine (dioctadecanoyl, n-C18:0) in the cytosol. Phosphatidylserine syntase (n-C18:0) (EC 2.7.8.8), encoded by WP_073193442.1.
- H+ + Phosphatidylserine (dioctadecanoyl, n-C18:0) => CO2 + Phosphatidylethanolamine (dioctadecanoyl, n-C18:0) in the cytosol. Phosphatidylserine decarboxylase (n-C18:0) (EC 4.1.1.65), encoded by WP_073191499.1.
- Glycerol 3-phosphate + Cis-octadec-11-enoyl-[acyl-carrier protein] (n-C18:1) => 1-octadec-11-enoyl-sn-glycerol 3-phosphate + Acyl carrier protein in the cytosol. Glycerol-3-phosphate acyltransferase (C18:1) (EC 2.3.1.15), no gene assigned.
- 1-octadec-11-enoyl-sn-glycerol 3-phosphate + Cis-octadec-11-enoyl-[acyl-carrier protein] (n-C18:1) => Acyl carrier protein + 1,2-dioctadec-11-enoyl-sn-glycerol 3-phosphate in the cytosol. 1-octadec-7-enoyl-sn-glycerol 3-phosphate O-acyltransferase (n-C18:1) (EC 2.3.1.51), encoded by WP_073192490.1 or WP_073192599.1.
- Glycerol 3-phosphate + NAD+ <=> Dihydroxyacetone phosphate + H+ + NADH in the cytosol. Glycerol-3-phosphate dehydrogenase (NAD) (EC 1.1.1.94), encoded by WP_083574488.1.
- 2-Acyl-sn-glycero-3-phosphoethanolamine (n-C14:1) + ATP + Tetradecenoate (n-C14:1) => AMP + Phosphatidylethanolamine (ditetradec-7-enoyl, n-C14:1) + Diphosphate in the cytosol. 2-acyl-glycerophospho-ethanolamine acyltransferase (n-C14:1), no gene assigned.
- H2O + 1,2-dihexadec-9-enoyl-sn-glycerol 3-phosphate => 1,2-Diacyl-sn-glycerol (dihexadec-9-enoyl, n-C16:1) + Phosphate in the periplasm. Phosphatidate phosphatase (periplasmic, n-C16:1), no gene assigned.
- H2O + 1,2-dioctadec-11-enoyl-sn-glycerol 3-phosphate => 1,2-Diacyl-sn-glycerol (dioctadec-11-enoyl, n-C18:1) + Phosphate in the periplasm. Phosphatidate phosphatase (periplasmic, n-C18:1), no gene assigned.
- H2O + 1,2-ditetradec-7-enoyl-sn-glycerol 3-phosphate => 2-tetradec-7-enoyl-sn-glycerol 3-phosphate + Tetradecenoate (n-C14:1) in the periplasm. Phospholipase A1 (phosphatidate, n-C14:1) (periplasm) (EC 3.1.1.32), no gene assigned.
- H2O + Phosphatidylethanolamine (ditetradec-7-enoyl, n-C14:1) => 2-Acyl-sn-glycero-3-phosphoethanolamine (n-C14:1) + H+ + Tetradecenoate (n-C14:1) in the periplasm. Phospholipase A1 (phosphatidylethanolamine, n-C14:1) (periplasm), no gene assigned.
- H2O + Phosphatidylglycerol (didodecanoyl, n-C12:0) => 2-Acyl-sn-glycero-3-phosphoglycerol (n-C12:0) + Dodecanoate (n-C12:0) + H+ in the periplasm. Phospholipase A1 (phosphatidylglycerol, n-C12:0) (periplasm), no gene assigned.
- H2O + Phosphatidylglycerol (ditetradecanoyl, n-C14:0) => 2-Acyl-sn-glycero-3-phosphoglycerol (n-C14:0) + H+ + Tetradecanoate (n-C14:0) in the periplasm. Phospholipase A1 (phosphatidylglycerol, n-C14:0) (periplasm), no gene assigned.
- H2O + Phosphatidylglycerol (dihexadecanoyl, n-C16:0) => 2-Acyl-sn-glycero-3-phosphoglycerol (n-C16:0) + H+ + Hexadecanoate (n-C16:0) in the periplasm. Phospholipase A1 (phosphatidylglycerol, n-C16:0) (periplasm), no gene assigned.
- H2O + Phosphatidylglycerol (dioctadecanoyl, n-C18:0) => 2-Acyl-sn-glycero-3-phosphoglycerol (n-C18:0) + H+ + Octadecanoate (n-C18:0) in the periplasm. Phospholipase A1 (phosphatidylglycerol, n-C18:0) (periplasm), no gene assigned.
- H2O + Phosphatidylethanolamine (didodecanoyl, n-C12:0) => 1-Acyl-sn-glycero-3-phosphoethanolamine (n-C12:0) + Dodecanoate (n-C12:0) + H+ in the periplasm. Phospholipase A2 (phosphatidylethanolamine, n-C12:0) (periplasm), no gene assigned.
- 1-Acyl-sn-glycero-3-phosphoethanolamine (n-C12:0) + H2O => Dodecanoate (n-C12:0) + Sn-Glycero-3-phosphoethanolamine + H+ in the periplasm. Lysophospholipase L1 (2-acylglycerophosphoethanolamine, n-C12:0) (periplasm), no gene assigned.
- H2O + Phosphatidylethanolamine (ditetradecanoyl, n-C14:0) => 1-Acyl-sn-glycero-3-phosphoethanolamine (n-C14:0) + H+ + Tetradecanoate (n-C14:0) in the periplasm. Phospholipase A2 (phosphatidylethanolamine, n-C14:0) (periplasm), no gene assigned.
- 1-Acyl-sn-glycero-3-phosphoethanolamine (n-C14:0) + H2O => Sn-Glycero-3-phosphoethanolamine + H+ + Tetradecanoate (n-C14:0) in the periplasm. Lysophospholipase L1 (2-acylglycerophosphoethanolamine, n-C14:0) (periplasm), no gene assigned.
- H2O + Phosphatidylethanolamine (dihexadecanoyl, n-C16:0) => 1-Acyl-sn-glycero-3-phosphoethanolamine (n-C16:0) + H+ + Hexadecanoate (n-C16:0) in the periplasm. Phospholipase A2 (phosphatidylethanolamine, n-C16:0) (periplasm), no gene assigned.
- 1-Acyl-sn-glycero-3-phosphoethanolamine (n-C16:0) + H2O => Sn-Glycero-3-phosphoethanolamine + H+ + Hexadecanoate (n-C16:0) in the periplasm. Lysophospholipase L1 (2-acylglycerophosphoethanolamine, n-C16:0) (periplasm), no gene assigned.
- H2O + Phosphatidylethanolamine (dihexadec-9enoyl, n-C16:1) => 1-Acyl-sn-glycero-3-phosphoethanolamine (n-C16:1) + H+ + Hexadecenoate (n-C16:1) in the periplasm. Phospholipase A2 (phosphatidylethanolamine, n-C16:1) (periplasm), no gene assigned.
- 1-Acyl-sn-glycero-3-phosphoethanolamine (n-C16:1) + H2O => Sn-Glycero-3-phosphoethanolamine + H+ + Hexadecenoate (n-C16:1) in the periplasm. Lysophospholipase L1 (2-acylglycerophosphoethanolamine, n-C16:1) (periplasm), no gene assigned.
- H2O + Phosphatidylethanolamine (dioctadecanoyl, n-C18:0) => 1-Acyl-sn-glycero-3-phosphoethanolamine (n-C18:0) + H+ + Octadecanoate (n-C18:0) in the periplasm. Phospholipase A2 (phosphatidylethanolamine, n-C18:0) (periplasm), no gene assigned.
- 1-Acyl-sn-glycero-3-phosphoethanolamine (n-C18:0) + H2O => Sn-Glycero-3-phosphoethanolamine + H+ + Octadecanoate (n-C18:0) in the periplasm. Lysophospholipase L1 (2-acylglycerophosphoethanolamine, n-C18:0) (periplasm), no gene assigned.
- H2O + Phosphatidylglycerol (dioctadec-11-enoyl, n-C18:1) => 1-Acyl-sn-glycero-3-phosphoglycerol (n-C18:1) + H+ + Octadecenoate (n-C18:1) in the periplasm. Phospholipase A2 (phosphatidylglycerol, n-C18:1) (periplasm), no gene assigned.
- 1-Acyl-sn-glycero-3-phosphoglycerol (n-C18:1) + H2O => Glycerophosphoglycerol + H+ + Octadecenoate (n-C18:1) in the periplasm. Lysophospholipase L1 (2-acylglycerophosphoglycerol, n-C18:1) (periplasm), no gene assigned.

Genes: WP_073192490.1, WP_073192599.1, WP_073190948.1, WP_083574488.1, WP_073191499.1, WP_073193442.1